EMBL GEMs Rudaea cellulosilytica DSM 22992: Transport, Outer Membrane Porin
Organism: Rudaea cellulosilytica DSM 22992
162 reactions and 4 genes.
The model file names no subsystems; reactions are grouped by the subsystem or pathway that their identifiers have in BiGG, VMH, KEGG or MetaCyc, so a group may be only a fragment of its pathway.

1. 23cAMP transport via diffusion (extracellular to periplasm) (23CAMPtex)
   2',3'-Cyclic AMP [extracellular space] ⇌ 2',3'-Cyclic AMP [periplasm]
   Genes: WP_083918922.1

2. 23cCMP transport via diffusion (extracellular to periplasm) (23CCMPtex)
   2',3'-Cyclic CMP [extracellular space] ⇌ 2',3'-Cyclic CMP [periplasm]
   Genes: WP_083918922.1

3. 23cGMP transport via diffusion (extracellular to periplasm) (23CGMPtex)
   2',3'-Cyclic GMP [extracellular space] ⇌ 2',3'-Cyclic GMP [periplasm]
   Genes: WP_083918922.1

4. 23cUMP transport via diffusion (extracellular to periplasm) (23CUMPtex)
   2',3'-Cyclic UMP [extracellular space] ⇌ 2',3'-Cyclic UMP [periplasm]
   Genes: WP_083918922.1

5. 3AMP transport via diffusion (extracellular to periplasm) (3AMPtex)
   3'-AMP [extracellular space] ⇌ 3'-AMP [periplasm]
   Genes: WP_083918922.1

6. 3CMP transport via diffusion (extracellular to periplasm) (3CMPtex)
   3'-cmp [extracellular space] ⇌ 3'-cmp [periplasm]
   Genes: WP_083918922.1

7. 3GMP transport via diffusion (extracellular to periplasm) (3GMPtex)
   3'-GMP [extracellular space] ⇌ 3'-GMP [periplasm]
   Genes: WP_083918922.1

8. 3 hydroxyphenylacetic acid transport via diffusion extracellular to periplasm (3hoxpactex)
   3 Hydroxyphenylacetic acid [extracellular space] ⇌ 3 Hydroxyphenylacetic acid [periplasm]
   Genes: WP_018972093.1 or WP_083918922.1

9. LalaDgluMdap (tripeptide) transport via diffusion (extracellular to periplasm) (3PEPTtex)
   L-alanine-D-glutamate-meso-2,6-diaminoheptanedioate [extracellular space] ⇌ L-alanine-D-glutamate-meso-2,6-diaminoheptanedioate [periplasm]
   Genes: WP_083918922.1

10. 3UMP transport via diffusion (extracellular to periplasm) (3UMPtex)
   3'-UMP [extracellular space] ⇌ 3'-UMP [periplasm]
   Genes: WP_083918922.1

11. 4-hydroxyphenylacetaldehyde transport via diffusion (extracellular to periplasm) (4HOXPACDtex)
   4-Hydroxyphenylacetaldehyde [extracellular space] ⇌ 4-Hydroxyphenylacetaldehyde [periplasm]
   Genes: WP_083918922.1

12. LalaDgluMdapDala (pentapeptide) transport via diffusion (extracellular to periplasm) (4PEPTtex)
   L-alanine-D-glutamate-meso-2,6-diaminoheptanedioate-D-alanine [extracellular space] ⇌ L-alanine-D-glutamate-meso-2,6-diaminoheptanedioate-D-alanine [periplasm]
   Genes: WP_083918922.1

13. 4-aminobutyrate transport via diffusion (extracellular to periplasm) (ABUTtex)
   4-Aminobutanoate [extracellular space] ⇌ 4-Aminobutanoate [periplasm]
   Genes: WP_083918922.1

14. Acetoacetate transport via diffusion (extracellular to periplasm) (ACACtex)
   Acetoacetate [extracellular space] ⇌ Acetoacetate [periplasm]
   Genes: WP_083918922.1

15. Acetaldehyde transport via diffusion (extracellular to periplasm) (ACALDtex)
   Acetaldehyde [extracellular space] ⇌ Acetaldehyde [periplasm]
   Genes: WP_083918922.1

16. O-Acetyl-L-serine transport via diffusion (extracellular to periplasm) (ACSERtex)
   O-Acetyl-L-serine [extracellular space] ⇌ O-Acetyl-L-serine [periplasm]
   Genes: WP_083918922.1

17. Acetate transport via diffusion (extracellular to periplasm) (ACtex)
   Acetate [extracellular space] ⇌ Acetate [periplasm]
   Genes: WP_018974909.1 or WP_083918922.1

18. Agmatine transport via diffusion (extracellular to periplasm) (AGMtex)
   Agmatine [extracellular space] ⇌ Agmatine [periplasm]
   Genes: WP_083918922.1

19. Alpha-ketoglutarate transport via diffusion (extracellular to periplasm) (AKGtex)
   2-Oxoglutarate [extracellular space] ⇌ 2-Oxoglutarate [periplasm]
   Genes: WP_083918922.1

20. D-alanyl-D-alanine (DalaDala) transport via diffusion (extracellular to periplasm) (ALAALAtex)
   D-Alanyl-D-alanine [extracellular space] ⇌ D-Alanyl-D-alanine [periplasm]
   Genes: WP_083918922.1

21. L-alanine transport via diffusion (extracellular to periplasm) (ALAtex)
   L-Alanine [extracellular space] ⇌ L-Alanine [periplasm]
   Genes: WP_083918922.1

22. GlcNAc-anhMurNAc transport via diffusion (extracellular to periplasm) (ANHGMtex)
   N-Acetyl-D-glucosamine(anhydrous)N-Acetylmuramic acid [extracellular space] ⇌ N-Acetyl-D-glucosamine(anhydrous)N-Acetylmuramic acid [periplasm]
   Genes: WP_083918922.1

23. L-arabinose transport via diffusion (extracellular to periplasm) (ARBtex)
   L-Arabinose [extracellular space] ⇌ L-Arabinose [periplasm]
   Genes: WP_083918922.1

24. L-arginine transport via diffusion (extracellular to periplasm) (ARGtex)
   L-Arginine [extracellular space] ⇌ L-Arginine [periplasm]
   Genes: WP_083918922.1

25. L-asparagine transport via diffusion (extracellular to periplasm) (ASNtex)
   L-Asparagine [extracellular space] ⇌ L-Asparagine [periplasm]
   Genes: WP_083918922.1

26. Arsenite transport via diffusion (extracellular to periplasm) (ASO3tex)
   Arsenite [extracellular space] ⇌ Arsenite [periplasm]
   Genes: WP_083918922.1

27. L-aspartate transport via diffusion (extracellular to periplasm) (ASPtex)
   L-Aspartate [extracellular space] ⇌ L-Aspartate [periplasm]
   Genes: WP_083918922.1

28. Butyrate transport via diffusion (extracellular to periplasm) (BUTtex)
   Butyrate (n-C4:0) [extracellular space] ⇌ Butyrate (n-C4:0) [periplasm]
   Genes: WP_018974909.1 or WP_083918922.1

29. Calcium (Ca+2) transport via diffusion (extracellular to periplasm) (CA2tex), EC 3.6.3.8
   Calcium [extracellular space] ⇌ Calcium [periplasm]
   Genes: WP_018974909.1 or WP_083918922.1

30. Cadmium (Cd+2) transport via diffusion (extracellular to periplasm) (CD2tex)
   Cadmium [extracellular space] ⇌ Cadmium [periplasm]
   Genes: WP_018974909.1 or WP_083918922.1

31. L-Cysteinylglycine transport via diffusion (extracellular to periplasm) (CGLYtex)
   Cys-Gly [extracellular space] ⇌ Cys-Gly [periplasm]
   Genes: WP_083918922.1

32. Choline transport via diffusion (extracellular to periplasm) (CHLtex)
   Choline [extracellular space] ⇌ Choline [periplasm]
   Genes: WP_083918922.1

33. Chitobiose transport via diffusion (extracellular to periplasm) (CHTBStex)
   N,N'-diacetylchitobiose [extracellular space] ⇌ N,N'-diacetylchitobiose [periplasm]
   Genes: WP_083918922.1

34. Citrate transport via diffusion (extracellular to periplasm) (CITtex)
   Citrate [extracellular space] ⇌ Citrate [periplasm]
   Genes: WP_083918922.1

35. Cellobiose transport transport via diffusion extracellular to periplasm (CLBtex)
   Cellobiose [extracellular space] ⇌ Cellobiose [periplasm]
   Genes: WP_018972093.1 or WP_083918922.1

36. Cellobiose transport via permease (CLBtpp)
   Cellobiose [periplasm] → Cellobiose [cytosol]

37. Chloride (Cl-1) transport via diffusion (extracellular to periplasm) (CLtex)
   Chloride [extracellular space] ⇌ Chloride [periplasm]
   Genes: WP_018974909.1 or WP_083918922.1

38. Chloramphenicol transport via diffusion (extracellular to periplasm) (CMtex)
   Chloramphenicol [extracellular space] ⇌ Chloramphenicol [periplasm]
   Genes: WP_083918922.1

39. CO2 transport via diffusion (extracellular to periplasm) (CO2tex)
   CO2 [extracellular space] ⇌ CO2 [periplasm]
   Genes: WP_018974909.1 or WP_083918922.1

40. Cobalt (Co+2) transport via diffusion (extracellular to periplasm) (COBALT2tex)
   Co2+ [extracellular space] ⇌ Co2+ [periplasm]
   Genes: WP_018974909.1 or WP_083918922.1

41. L-carnitine transport via diffusion (extracellular to periplasm) (CRNtex)
   L-Carnitine [extracellular space] ⇌ L-Carnitine [periplasm]
   Genes: WP_083918922.1

42. Copper (Cu+2) transport via diffusion (extracellular to periplasm) (CU2tex)
   Cu2+ [extracellular space] ⇌ Cu2+ [periplasm]
   Genes: WP_018974909.1 or WP_083918922.1

43. Copper (Cu+1) transport via diffusion (extracellular to periplasm) (CUtex)
   Cu+ [extracellular space] ⇌ Cu+ [periplasm]
   Genes: WP_018974909.1 or WP_083918922.1

44. L-cysteine transport via diffusion (extracellular to periplasm) (CYStex)
   L-Cysteine [extracellular space] ⇌ L-Cysteine [periplasm]
   Genes: WP_083918922.1

45. Cytidine transport via diffusion (extracellular to periplasm) (CYTDtex)
   Cytidine [extracellular space] ⇌ Cytidine [periplasm]
   Genes: WP_083918922.1

46. D-Alanine transport via diffusion (extracellular to periplasm) (DALAtex)
   D-Alanine [extracellular space] ⇌ D-Alanine [periplasm]
   Genes: WP_083918922.1

47. D-arabinose transport via diffusion (extracellular to periplasm) (DARBtex)
   D Arabinose [extracellular space] ⇌ D Arabinose [periplasm]
   Genes: WP_018972093.1 or WP_083918922.1

48. Decanoate transport via diffusion (extracellular to periplasm) (DCAtex)
   Decanoate (n-C10:0) [extracellular space] ⇌ Decanoate (n-C10:0) [periplasm]
   Genes: WP_083918922.1

49. 2-dehydro-3-deoxy-D-gluconate transport via diffusion (extracellular to periplasm) (DDGLCNtex)
   2-Dehydro-3-deoxy-D-gluconate [extracellular space] ⇌ 2-Dehydro-3-deoxy-D-gluconate [periplasm]
   Genes: WP_083918922.1

50. D-lactate transport via diffusion (extracellular to periplasm) (D_LACtex)
   D-Lactate [extracellular space] ⇌ D-Lactate [periplasm]
   Genes: WP_083918922.1

51. Dimethyl sulfoxide transport via diffusion (extracellular to periplasm) (DMSOtex)
   Dimethyl sulfoxide [extracellular space] ⇌ Dimethyl sulfoxide [periplasm]
   Genes: WP_083918922.1

52. Dimethyl sulfide transport via diffusion (extracellular to periplasm) (DMStex)
   Dimethyl sulfide [extracellular space] ⇌ Dimethyl sulfide [periplasm]
   Genes: WP_083918922.1

53. Doxorubicin transport via diffusion (extracellular to periplasm) (DOXRBCNtex)
   Doxorubicin [extracellular space] ⇌ Doxorubicin [periplasm]
   Genes: WP_083918922.1

54. Ethanol transport via diffusion (extracellular to periplasm) (ETOHtex)
   Ethanol [extracellular space] ⇌ Ethanol [periplasm]
   Genes: WP_018974909.1 or WP_083918922.1

55. Formaldehyde transport via diffusion (extracellular to periplasm) (FALDtex)
   Formaldehyde [extracellular space] ⇌ Formaldehyde [periplasm]
   Genes: WP_083918922.1

56. Iron (II) transport via diffusion (extracellular to periplasm) (FE2tex)
   Fe2+ [extracellular space] ⇌ Fe2+ [periplasm]
   Genes: WP_018974909.1 or WP_083918922.1

57. Iron (III) transport via diffusion (extracellular to periplasm) (FE3tex)
   Fe3+ [extracellular space] ⇌ Fe3+ [periplasm]
   Genes: WP_018974909.1 or WP_083918922.1

58. Formate transport via diffusion (extracellular to periplasm) (FORtex)
   Formate [extracellular space] ⇌ Formate [periplasm]
   Genes: WP_018974909.1 or WP_083918922.1

59. D-fructose transport via diffusion (extracellular to periplasm) (FRUtex)
   D-Fructose [extracellular space] ⇌ D-Fructose [periplasm]
   Genes: WP_083918922.1

60. L-fucose transport via diffusion (extracellular to periplasm) (FUCtex)
   L-Fucose [extracellular space] ⇌ L-Fucose [periplasm]
   Genes: WP_083918922.1

61. Fumarate transport via diffusion (extracellular to periplasm) (FUMtex)
   Fumarate [extracellular space] ⇌ Fumarate [periplasm]
   Genes: WP_083918922.1

62. Fusidic acid transport via diffusion (extracellular to periplasm) (FUSAtex)
   Fusidic acid [extracellular space] ⇌ Fusidic acid [periplasm]
   Genes: WP_083918922.1

63. Glycero-3-phosphocholine transport via diffusion (extracellular to periplasm) (G3PCtex)
   Sn-Glycero-3-phosphocholine [extracellular space] ⇌ Sn-Glycero-3-phosphocholine [periplasm]
   Genes: WP_083918922.1

64. Glycero-3-phosphoethanolamine transport via diffusion (extracellular to periplasm) (G3PEtex)
   Sn-Glycero-3-phosphoethanolamine [extracellular space] ⇌ Sn-Glycero-3-phosphoethanolamine [periplasm]
   Genes: WP_083918922.1

65. Glycerophoglycerol transport via diffusion (extracellular to periplasm) (G3PGtex)
   Glycerophosphoglycerol [extracellular space] ⇌ Glycerophosphoglycerol [periplasm]
   Genes: WP_083918922.1

66. Glycero-3-phospho-1-inositol transport via diffusion (extracellular to periplasm) (G3PItex)
   Sn-Glycero-3-phospho-1-inositol [extracellular space] ⇌ Sn-Glycero-3-phospho-1-inositol [periplasm]
   Genes: WP_083918922.1

67. Glycerophosphserine transport via diffusion (extracellular to periplasm) (G3PStex)
   Glycerophosphoserine [extracellular space] ⇌ Glycerophosphoserine [periplasm]
   Genes: WP_083918922.1

68. Beta D-galactose transport via diffusion (extracellular to periplasm) (GALBDtex)
   Beta D-Galactose [extracellular space] ⇌ Beta D-Galactose [periplasm]
   Genes: WP_083918922.1

69. D-galactonate transport via diffusion (extracellular to periplasm) (GALCTNtex)
   D-Galactonate [extracellular space] ⇌ D-Galactonate [periplasm]
   Genes: WP_083918922.1

70. D-galactarte transport via diffusion (extracellular to periplasm) (GALCTtex)
   D-Galactarate [extracellular space] ⇌ D-Galactarate [periplasm]
   Genes: WP_083918922.1

71. D-galactose transport via diffusion (extracellular to periplasm) (GALtex)
   D-Galactose [extracellular space] ⇌ D-Galactose [periplasm]
   Genes: WP_083918922.1

72. D-galacturonate transport via diffusion (extracellular to periplasm) (GALURtex)
   D-Galacturonate [extracellular space] ⇌ D-Galacturonate [periplasm]
   Genes: WP_018974909.1 or WP_083918922.1

73. D-gluconate transport via diffusion (extracellular to periplasm) (GLCNtex)
   D-Gluconate [extracellular space] ⇌ D-Gluconate [periplasm]
   Genes: WP_083918922.1

74. D-glucarate transport via diffusion (extracellular to periplasm) (GLCRtex)
   D-Glucarate [extracellular space] ⇌ D-Glucarate [periplasm]
   Genes: WP_083918922.1

75. Glucose transport via diffusion (extracellular to periplasm) (GLCtex)
   D-Glucose [extracellular space] ⇌ D-Glucose [periplasm]
   Genes: WP_083918922.1

76. D-glucuronat transport via diffusion (extracellular to periplasm) (GLCURtex)
   D-Glucuronate [extracellular space] ⇌ D-Glucuronate [periplasm]
   Genes: WP_018974909.1 or WP_083918922.1

77. L-glutamine transport via diffusion (extracellular to periplasm) (GLNtex)
   L-Glutamine [extracellular space] ⇌ L-Glutamine [periplasm]
   Genes: WP_083918922.1

78. L-glutamate transport via diffusion (extracellular to periplasm) (GLUtex)
   L-Glutamate [extracellular space] ⇌ L-Glutamate [periplasm]
   Genes: WP_083918922.1

79. Glycerol-2-phosphate transport via diffusion (extracellular to periplasm) (GLYC2Ptex)
   Glycerol 2-phosphate [extracellular space] ⇌ Glycerol 2-phosphate [periplasm]
   Genes: WP_083918922.1

80. Glycerol-3-phosphate transport via diffusion (extracellular to periplasm) (GLYC3Ptex)
   Glycerol 3-phosphate [extracellular space] ⇌ Glycerol 3-phosphate [periplasm]
   Genes: WP_083918922.1

81. Glycolate transport via diffusion (extracellular to periplasm) (GLYCLTtex)
   Glycolate [extracellular space] ⇌ Glycolate [periplasm]
   Genes: WP_083918922.1

82. Glycerol transport via diffusion (extracellular to periplasm) (GLYCtex)
   Glycerol [extracellular space] ⇌ Glycerol [periplasm]
   Genes: WP_018974909.1 or WP_083918922.1

83. Glycine transport via diffusion (extracellular to periplasm) (GLYtex)
   Glycine [extracellular space] ⇌ Glycine [periplasm]
   Genes: WP_083918922.1

84. Guanosine transport via diffusion (extracellular to periplasm) (GSNtex)
   Guanosine [extracellular space] ⇌ Guanosine [periplasm]
   Genes: WP_083918922.1

85. Glutathione transport via diffusion (extracellular to periplasm) (GTHRDtex)
   Reduced glutathione [extracellular space] ⇌ Reduced glutathione [periplasm]
   Genes: WP_083918922.1

86. Hydrogen peroxide transport via diffusion (external) (H2O2tex)
   Hydrogen peroxide [extracellular space] ⇌ Hydrogen peroxide [periplasm]
   Genes: WP_083918922.1

87. H2O transport via diffusion (extracellular to periplasm) (H2Otex)
   H2O [extracellular space] ⇌ H2O [periplasm]
   Genes: WP_018974909.1 or WP_083918922.1 or WP_083919028.1 (can also be spontaneous)

88. H2s transport via diffusion (extracellular to periplasm) (H2Stex)
   Hydrogen sulfide [extracellular space] ⇌ Hydrogen sulfide [periplasm]
   Genes: WP_083918922.1

89. Hydrogen transport via diffusion (extracellular to periplasm) (H2tex)
   H2 [extracellular space] ⇌ H2 [periplasm]
   Genes: WP_018974909.1 or WP_083918922.1

90. L-histidine transport via diffusion (extracellular to periplasm) (HIStex)
   L-Histidine [extracellular space] ⇌ L-Histidine [periplasm]
   Genes: WP_083918922.1

91. Proton transport via diffusion (extracellular to periplasm) (Htex)
   H+ [extracellular space] ⇌ H+ [periplasm]
   Genes: WP_018974909.1 or WP_083918922.1

92. Hexanoate transport via diffusion (extracellular to periplasm) (HXAtex)
   Hexanoate (n-C6:0) [extracellular space] ⇌ Hexanoate (n-C6:0) [periplasm]
   Genes: WP_083918922.1

93. Hypoxanthine transport via diffusion (extracellular to periplasm) (HYXNtex)
   Hypoxanthine [extracellular space] ⇌ Hypoxanthine [periplasm]
   Genes: WP_018974909.1 or WP_083918922.1

94. L-isoleucine transport via diffusion (extracellular to periplasm) (ILEtex)
   L-Isoleucine [extracellular space] ⇌ L-Isoleucine [periplasm]
   Genes: WP_018974909.1 or WP_083918922.1

95. Indole transport via diffusion (extracellular to periplasm) (INDOLEtex)
   Indole [extracellular space] ⇌ Indole [periplasm]
   Genes: WP_083918922.1

96. Inositol transport via diffusion (extracellular to periplasm) (INSTtex)
   Myo-Inositol [extracellular space] ⇌ Myo-Inositol [periplasm]
   Genes: WP_083918922.1

97. Potassium transport via diffusion (extracellular to periplasm) (Ktex)
   Potassium [extracellular space] ⇌ Potassium [periplasm]
   Genes: WP_018974909.1 or WP_083918922.1

98. L-alanyl-D-glutamate transport via diffusion (extracellular to periplasm) (LALADGLUtex)
   L-alanine-D-glutamate [extracellular space] ⇌ L-alanine-D-glutamate [periplasm]
   Genes: WP_083918922.1

99. L-alanyl-L-glutamate transport via diffusion (extracellular to periplasm) (LALALGLUtex)
   L-alanine-L-glutamate [extracellular space] ⇌ L-alanine-L-glutamate [periplasm]
   Genes: WP_083918922.1

100. Lactose transport via diffusion (extracellular to periplasm) (LCTStex)
   Lactose [extracellular space] ⇌ Lactose [periplasm]
   Genes: WP_083918922.1

101. L-leucine transport via diffusion (extracellular to periplasm) (LEUtex)
   L-Leucine [extracellular space] ⇌ L-Leucine [periplasm]
   Genes: WP_018974909.1 or WP_083918922.1

102. L-lactate transport via diffusion (extracellular to periplasm) (L_LACtex)
   L-Lactate [extracellular space] ⇌ L-Lactate [periplasm]
   Genes: WP_083918922.1

103. L-lysine transport via diffusion (extracellular to periplasm) (LYStex)
   L-Lysine [extracellular space] ⇌ L-Lysine [periplasm]
   Genes: WP_018974909.1 or WP_083918922.1

104. D-Malate transport via diffusion (extracellular to periplasm) (MALDtex)
   D-Malate [extracellular space] ⇌ D-Malate [periplasm]
   Genes: WP_083918922.1

105. Malate transport via diffusion (extracellular to periplasm) (MALtex)
   L-Malate [extracellular space] ⇌ L-Malate [periplasm]
   Genes: WP_083918922.1

106. Melibiose transport via diffusion (extracellular to periplasm) (MELIBtex)
   Melibiose [extracellular space] ⇌ Melibiose [periplasm]
   Genes: WP_083918922.1

107. Methanol transport via diffusion (extracellular to periplasm) (MEOHtex)
   Methanol [extracellular space] ⇌ Methanol [periplasm]
   Genes: WP_018974909.1 or WP_083918922.1

108. Magnesium (Mg+2) transport via diffusion (extracellular to periplasm) (MG2tex)
   Magnesium [extracellular space] ⇌ Magnesium [periplasm]
   Genes: WP_018974909.1 or WP_083918922.1

109. Minocycline transport via diffusion (extracellular to periplasm) (MINCYCtex)
   Minocycline [extracellular space] ⇌ Minocycline [periplasm]
   Genes: WP_083918922.1

110. Manganese (Mn+2) transport via diffusion (extracellular to periplasm) (MNtex)
   Mn2+ [extracellular space] ⇌ Mn2+ [periplasm]
   Genes: WP_018974909.1 or WP_083918922.1

111. Molybdate transport via diffusion (extracellular to periplasm) (MOBDtex)
   Molybdate [extracellular space] ⇌ Molybdate [periplasm]
   Genes: WP_018974909.1 or WP_083918922.1

112. Nitrious oxide transport via diffusion (extracellular to periplasm) (N2Otex)
   Nitrous oxide [extracellular space] ⇌ Nitrous oxide [periplasm]
   Genes: WP_083918922.1

113. Nicotinic acid transport via diffusion (extracellular to periplasm) (NACtex)
   Nicotinate [extracellular space] ⇌ Nicotinate [periplasm]
   Genes: WP_083918922.1

114. Sodium transport via diffusion (extracellular to periplasm) (NAtex)
   Sodium [extracellular space] ⇌ Sodium [periplasm]
   Genes: WP_018974909.1 or WP_083918922.1

115. Ammonia transport via diffusion (extracellular to periplasm) (NH4tex)
   Ammonium [extracellular space] ⇌ Ammonium [periplasm]
   Genes: WP_018974909.1 or WP_083918922.1 (can also be spontaneous)

116. Nickel transport via diffusion (extracellular to periplasm) (NI2tex)
   Nickel [extracellular space] ⇌ Nickel [periplasm]
   Genes: WP_018974909.1 or WP_083918922.1

117. NMN transport via diffusion (extracellular to periplasm) (NMNtex)
   NMN [extracellular space] ⇌ NMN [periplasm]
   Genes: WP_083918922.1

118. Nitrite transport via diffusion (extracellular to periplasm) (NO2tex)
   Nitrite [extracellular space] ⇌ Nitrite [periplasm]
   Genes: WP_018974909.1 or WP_083918922.1

119. Nitrate transport via diffusion (extracellular to periplasm) (NO3tex)
   Nitrate [extracellular space] ⇌ Nitrate [periplasm]
   Genes: WP_018974909.1 or WP_083918922.1

120. Nitric oxide transport via diffusion (extracellular to periplasm) (NOtex)
   Nitric oxide [extracellular space] ⇌ Nitric oxide [periplasm]
   Genes: WP_083918922.1

121. Oxygen transport via diffusion (extracellular to periplasm) (O2tex)
   O2 [extracellular space] ⇌ O2 [periplasm]
   Genes: WP_083918922.1

122. Oxaloacetate transport via diffusion extracellular to periplasm (OAAtex), EC 5.3.2.2
   Oxaloacetate [extracellular space] ⇌ Oxaloacetate [periplasm]

123. Octanoate transport via diffusion (extracellular to periplasm) (OCTAtex)
   Octanoate (n-C8:0) [extracellular space] ⇌ Octanoate (n-C8:0) [periplasm]
   Genes: WP_083918922.1

124. Ornithine transport via diffusion (extracellular to periplasm) (ORNtex)
   Ornithine [extracellular space] ⇌ Ornithine [periplasm]
   Genes: WP_083918922.1

125. Orotate transport via diffusion (extracellular to periplasm) (OROTtex)
   Orotate [extracellular space] ⇌ Orotate [periplasm]
   Genes: WP_083918922.1

126. Phenethylacetaldehyde transport via diffusion (extracellular to periplasm) (PACALDtex)
   Phenylacetaldehyde [extracellular space] ⇌ Phenylacetaldehyde [periplasm]
   Genes: WP_083918922.1

127. Phosphate transport via diffusion (extracellular to periplasm) (PItex)
   Phosphate [extracellular space] ⇌ Phosphate [periplasm]
   Genes: WP_018974909.1 or WP_083918922.1

128. Pantothenate transport via diffusion (extracellular to periplasm) (PNTOtex)
   (R)-Pantothenate [extracellular space] ⇌ (R)-Pantothenate [periplasm]
   Genes: WP_083918922.1

129. Propanal transport via diffusion (extracellular to periplasm) (PPALtex)
   Propanal [extracellular space] ⇌ Propanal [periplasm]
   Genes: WP_083918922.1

130. Propionate transport via diffusion (PPAtex)
   Propionate (n-C3:0) [extracellular space] ⇌ Propionate (n-C3:0) [periplasm]
   Genes: WP_018974909.1 or WP_083918922.1

131. L-Prolinylglycine transport via diffusion (extracellular to periplasm) (PROGLYtex)
   L-Prolinylglycine [extracellular space] ⇌ L-Prolinylglycine [periplasm]
   Genes: WP_083918922.1

132. L-proline transport via diffusion (extracellular to periplasm) (PROtex)
   L-Proline [extracellular space] ⇌ L-Proline [periplasm]
   Genes: WP_083918922.1

133. Putrescine transport via diffusion (extracellular to periplasm) (PTRCtex)
   Putrescine [extracellular space] ⇌ Putrescine [periplasm]
   Genes: WP_083918922.1

134. Pyridoxamine transport via diffusion (extracellular) (PYDAMtex)
   Pyridoxamine [extracellular space] ⇌ Pyridoxamine [periplasm]
   Genes: WP_083918922.1

135. Pyridoxine transport via diffusion (extracellular) (PYDXNtex)
   Pyridoxine [extracellular space] ⇌ Pyridoxine [periplasm]
   Genes: WP_083918922.1

136. Pyruvate transport via diffusion (extracellular to periplasm) (PYRtex)
   Pyruvate [extracellular space] ⇌ Pyruvate [periplasm]
   Genes: WP_018974909.1 or WP_083918922.1

137. Quinate transport via diffusion (extracellular to periplasm) (QUIN2tex)
   Quinate [extracellular space] ⇌ Quinate [periplasm]
   Genes: WP_083918922.1

138. Raffinose transport transport via diffusion extracellular to periplasm (RAFFtex)
   Raffinose [extracellular space] ⇌ Raffinose [periplasm]
   Genes: WP_018972093.1 or WP_083918922.1

139. L-serine transport via diffusion (extracellular to periplasm) (SERtex)
   L-Serine [extracellular space] ⇌ L-Serine [periplasm]
   Genes: WP_083918922.1

140. Shikimate transport via diffusion (extracellular to periplasm) (SKMtex)
   Shikimate [extracellular space] ⇌ Shikimate [periplasm]
   Genes: WP_083918922.1

141. Sulfite transport via diffusion (extracellular to periplasm) (SO3tex)
   Sulfite [extracellular space] ⇌ Sulfite [periplasm]
   Genes: WP_018974909.1 or WP_083918922.1

142. Sulfate transport via diffusion (extracellular to periplasm) (SO4tex)
   Sulfate [extracellular space] ⇌ Sulfate [periplasm]
   Genes: WP_018974909.1 or WP_083918922.1

143. Succinate transport via diffusion (extracellular to periplasm) (SUCCtex)
   Succinate [extracellular space] ⇌ Succinate [periplasm]
   Genes: WP_083918922.1

144. Sucrose transport transport via diffusion (extracellular to periplasm) (SUCRtex)
   Sucrose [extracellular space] ⇌ Sucrose [periplasm]
   Genes: WP_083918922.1

145. Sucrose transport via permease (SUCtpp)
   Sucrose [periplasm] → Sucrose [cytosol]

146. D-tartrate transport via diffusion (extracellular to periplasm) (TARTRDtex)
   D-tartrate [extracellular space] ⇌ D-tartrate [periplasm]
   Genes: WP_083918922.1

147. Taurine transport via diffusion (extracellular to periplasm) (TAURtex)
   Taurine [extracellular space] ⇌ Taurine [periplasm]
   Genes: WP_018974909.1 or WP_083918922.1

148. Thymidine transport via diffusion (extracellular to periplasm) (THMDtex)
   Thymidine [extracellular space] ⇌ Thymidine [periplasm]
   Genes: WP_083918922.1

149. L-threonine transport via diffusion (extracellular to periplasm) (THRtex)
   L-Threonine [extracellular space] ⇌ L-Threonine [periplasm]
   Genes: WP_083918922.1

150. Trimethylamine N-oxide transport via diffusion (extracellular to periplasm) (TMAOtex)
   Trimethylamine N-oxide [extracellular space] ⇌ Trimethylamine N-oxide [periplasm]
   Genes: WP_083918922.1

151. Trimethylamine transport via diffusion (extracellular to periplasm) (TMAtex)
   Trimethylamine [extracellular space] ⇌ Trimethylamine [periplasm]
   Genes: WP_083918922.1

152. Trehalose transport via diffusion (extracellular to periplasm) (TREtex)
   Trehalose [extracellular space] ⇌ Trehalose [periplasm]
   Genes: WP_083918922.1

153. Thiosulfate transport via diffusion (extracellular to periplasm) (TSULtex)
   Thiosulfate [extracellular space] ⇌ Thiosulfate [periplasm]
   Genes: WP_018974909.1 or WP_083918922.1

154. Tetracycline transport via diffusion (extracellular to periplasm) (TTRCYCtex)
   Tetracycline [extracellular space] ⇌ Tetracycline [periplasm]
   Genes: WP_083918922.1

155. Tyramine transport via diffusion (extracellular to periplasm) (TYMtex)
   Tyramine [extracellular space] ⇌ Tyramine [periplasm]
   Genes: WP_083918922.1

156. L-tyrosine transport via diffusion (extracellular to periplasm) (TYRtex)
   L-Tyrosine [extracellular space] ⇌ L-Tyrosine [periplasm]
   Genes: WP_083918922.1

157. Urea transport via diffusion (extracellular to periplasm) (UREAtex)
   Urea [extracellular space] ⇌ Urea [periplasm]
   Genes: WP_083918922.1

158. L-valine transport via diffusion (extracellular to periplasm) (VALtex)
   L-Valine [extracellular space] ⇌ L-Valine [periplasm]
   Genes: WP_018974909.1 or WP_083918922.1

159. Xanthine transport via diffusion (extracellular to periplasm) (XANtex)
   Xanthine [extracellular space] ⇌ Xanthine [periplasm]
   Genes: WP_083918922.1

160. Xanthosine transport via diffusion (extracellular to periplasm) (XTSNtex)
   Xanthosine [extracellular space] ⇌ Xanthosine [periplasm]
   Genes: WP_083918922.1

161. D-xylose transport via diffusion (extracellular to periplasm) (XYLtex)
   D-Xylose [extracellular space] ⇌ D-Xylose [periplasm]
   Genes: WP_083918922.1

162. Zinc (Zn+2) transport via diffusion (extracellular to periplasm) (Zn2tex)
   Zinc [extracellular space] ⇌ Zinc [periplasm]
   Genes: WP_018974909.1 or WP_083918922.1

Genes: WP_083918922.1, WP_018972093.1, WP_018974909.1, WP_083919028.1